# Mucin type O-glycan biosynthesis - Anopheles darlingi (American malaria mosquito)
KEGG pathway adar00512
Organism: Anopheles darlingi (American malaria mosquito) (Eukaryotes > Animals > Insects > Diptera)
Genes are placed on KEGG's reference pathway by orthology. The organism may not use every step.
Only part of this genome's gene assignments is listed here.
Class: Metabolism > Glycan biosynthesis and metabolism

Reactions
- Tn antigen => Thomsen-Friedenreich antigen. UDP-D-galactose + Tn antigen <=> UDP + Thomsen-Friedenreich antigen (R05908, EC 2.4.1.122). Catalysed by glycoprotein-N-acetylgalactosamine 3-beta-galactosyltransferase: 125959517.
